3-deoxy-D-manno-octulosonate biosynthesis in Thioclava dalianensis

Class: Carbohydrate biosynthesis. Proteins placed by automatic annotation (unreviewed entries).

Sub-pathway: 3-deoxy-D-manno-octulosonate from D-ribulose 5-phosphate
Step 2 of 3: 3-deoxy-8-phosphooctulonate synthase (EC 2.5.1.55). Genes: kdsA (DL1_20515, A0A074TDW3)
  D-arabinose 5-phosphate + phosphoenolpyruvate + H2O = 3-deoxy-alpha-D-manno-2-octulosonate-8-phosphate + phosphate [RHEA:14053]
